# Fez1
Organism: Rattus norvegicus (translated from human by orthology)
Evidence: text mining, prediction, high-throughput screens or automatic expansion of pathway diagrams; not curated as such by hand
Identifier: P97577
Protein name: Fasciculation and elongation protein zeta-1

Text-mined or predicted regulation:
1. Transcription factors without a cited paper, each regulates transcription of Fez1: A0A8I5ZMQ8, Egr1, Fos, Mitf [PAZAR, DoRothEA confidence D]; Ikzf1, Pou4f2 [ReMap, DoRothEA confidence D]